A KEGG organism pathway
Organism: Brucella vulpis (Prokaryotes > Bacteria > Alphaproteobacteria > Brucella)
Projected from a reference pathway through KEGG orthologs, so not all of it need apply to this organism.

## Reaction sequence 1
Step 1: L-Glutamate => N-Acetyl-L-glutamate. Acetyl-CoA + L-Glutamate <=> CoA + N-Acetyl-L-glutamate (R00259, EC 2.3.1.1). Catalysed by glutamate N-acetyltransferase / amino-acid N-acetyltransferase: argJ (BF3285c1_0628).
Step 2: N-Acetyl-L-glutamate => N-Acetyl-L-glutamate 5-phosphate. ATP + N-Acetyl-L-glutamate <=> ADP + N-Acetyl-L-glutamate 5-phosphate (R02649, EC 2.7.2.8). Catalysed by acetylglutamate kinase: argB (BF3285c2_0555).
Step 3: N-Acetyl-L-glutamate 5-phosphate => N-Acetyl-L-glutamate 5-semialdehyde. N-Acetyl-L-glutamate 5-semialdehyde + Orthophosphate + NADP+ <=> N-Acetyl-L-glutamate 5-phosphate + NADPH + H+ (R03443, EC 1.2.1.38). Catalysed by N-acetyl-gamma-glutamyl-phosphate reductase: argC (BF3285c1_1577).
Step 4: N-Acetyl-L-glutamate 5-semialdehyde => N-Acetylornithine. N-Acetylornithine + 2-Oxoglutarate <=> N-Acetyl-L-glutamate 5-semialdehyde + L-Glutamate (R02283, EC 2.6.1.11). Catalysed by acetylornithine/N-succinyldiaminopimelate aminotransferase: BF3285c1_0378.
Step 5: N-Acetylornithine <=> L-Ornithine. N-Acetylornithine + L-Glutamate <=> L-Ornithine + N-Acetyl-L-glutamate (R02282, EC 2.3.1.35). Catalysed by glutamate N-acetyltransferase / amino-acid N-acetyltransferase: argJ.

## Reaction sequence 2
Step 1: Carbamoyl phosphate + L-Ornithine => L-Citrulline. Carbamoyl phosphate + L-Ornithine <=> Orthophosphate + L-Citrulline (R01398, EC 2.1.3.3). Catalysed by ornithine carbamoyltransferase: BF3285c1_0377.
Step 2: L-Citrulline + L-Aspartate => N-(L-Arginino)succinate. ATP + L-Citrulline + L-Aspartate <=> AMP + Diphosphate + N-(L-Arginino)succinate (R01954, EC 6.3.4.5). Catalysed by argininosuccinate synthase: argG (BF3285c1_0948).
Step 3: N-(L-Arginino)succinate => L-Arginine + Fumarate. N-(L-Arginino)succinate <=> Fumarate + L-Arginine (R01086, EC 4.3.2.1). Catalysed by argininosuccinate lyase: BF3285c1_0669.

## Reaction sequence 3 (genes listed for only part of it)
Step 1: Ammonia => L-Glutamine. ATP + L-Glutamate + Ammonia <=> ADP + Orthophosphate + L-Glutamine (R00253, EC 6.3.1.2). Catalysed by glutamine synthetase: BF3285c2_0266, BF3285c2_0303, BF3285c1_1815.
Step 2: L-Glutamine => Carbamoyl phosphate. 2 ATP + L-Glutamine + HCO3- + H2O <=> 2 ADP + Orthophosphate + L-Glutamate + Carbamoyl phosphate (R00575, EC 6.3.5.5). Catalysed by carbamoyl-phosphate synthase large subunit: carB (BF3285c1_0091); carbamoyl-phosphate synthase small subunit: BF3285c1_0086.
Step 3: Carbamoyl phosphate => L-Citrulline. Reaction R01398 (BF3285c1_0377), as in step 1 of reaction sequence 2.
Step 4: L-Citrulline => N-(L-Arginino)succinate. Reaction R01954 (argG), as in step 2 of reaction sequence 2.
Step 5: N-(L-Arginino)succinate => L-Arginine. Reaction R01086 (BF3285c1_0669), as in step 3 of reaction sequence 2.
Step 6: L-Arginine => CO2 + Ammonia. Reaction R13308. No gene is listed for this step.

## Further reactions
L-Arginine => L-Ornithine + Urea. L-Arginine + H2O <=> L-Ornithine + Urea (R00551, EC 3.5.3.1). Catalysed by arginase: BF3285c2_0423.
L-Glutamate <=> Ammonia. L-Glutamate + NAD+ + H2O <=> 2-Oxoglutarate + Ammonia + NADH + H+ (R00243, EC 1.4.1.2). Catalysed by glutamate dehydrogenase: BF3285c1_1050.
L-Glutamate <=> Ammonia. L-Glutamate + NADP+ + H2O <=> 2-Oxoglutarate + Ammonia + NADPH + H+ (R00248, EC 1.4.1.4). Catalysed by glutamate dehydrogenase (NADP+): BF3285c1_0458.
L-Glutamine => Ammonia. L-Glutamine + H2O <=> L-Glutamate + Ammonia (R00256, EC 3.5.1.2, 6.3.5.5). Catalysed by carbamoyl-phosphate synthase large subunit: carB; carbamoyl-phosphate synthase small subunit: BF3285c1_0086; phosphoribosylformylglycinamidine synthase subunit PurQ / glutaminase: purQ (BF3285c1_1623).
Urea => Ammonia + HCO3-. Urea + 2 H2O <=> HCO3- + 2 Ammonia (R13420, EC 3.5.1.5). Catalysed by urease subunit alpha: ureC2 (BF3285c1_2170), ureC1 (BF3285c1_0421); urease subunit beta: BF3285c1_2169, BF3285c1_0422; urease subunit gamma: ureA2 (BF3285c1_2168), ureA1 (BF3285c1_0424).
2-Oxoglutarate => L-Glutamate. L-Aspartate + 2-Oxoglutarate <=> Oxaloacetate + L-Glutamate (R00355, EC 2.6.1.1). Catalysed by aspartate aminotransferase: BF3285c1_0096.

Name of this pathway: Arginine biosynthesis - Brucella vulpis
KEGG pathway bvl00220
Class: Metabolism > Amino acid metabolism

## Modules complete in this genome
Ornithine biosynthesis, glutamate => ornithine (M00028)
Arginine biosynthesis, ornithine => arginine (M00844)
